AGORA2 Bifidobacterium bifidum 156B: Glycolysis/gluconeogenesis
Organism: Bifidobacterium bifidum 156B
26 reactions and 19 genes.

1. 6-phospho-beta-glucosidase (6PHBG), EC 3.2.1.86
   H2O + Salicin 6-phosphate => 2-(Hydroxymethyl)phenol + D-Glucose 6-phosphate  (cytosol)
   Genes: Bifidobacterium_bifidum_156B__.RAST.CDS.369
   MetaNetX MNXR68225

2. alpha-D-Glucose 6-phosphate ketol-isomerase (G6PI), EC 5.3.1.9
   D-Glucose 6-phosphate <=> beta-D-glucose 6-phosphate  (cytosol)
   Genes: Bifidobacterium_bifidum_156B__.RAST.CDS.870
   MetaNetX MNXR69084

3. beta-D-Glucose 6-phosphate ketol-isomerase (G6PI3), EC 5.3.1.9
   beta-D-glucose 6-phosphate <=> D-Fructose 6-phosphate  (cytosol)
   Genes: Bifidobacterium_bifidum_156B__.RAST.CDS.870
   MetaNetX MNXR82946

4. Phosphofructokinase (PFK), EC 2.7.1.11
   ATP + D-Fructose 6-phosphate => ADP + D-Fructose 1,6-bisphosphate + H+  (cytosol)
   MetaNetX MNXR102507

5. Fructose-Bisphosphate Aldolase (FBA), EC 4.1.2.13
   D-Fructose 1,6-bisphosphate <=> Dihydroxyacetone phosphate + Glyceraldehyde 3-phosphate  (cytosol)
   Genes: Bifidobacterium_bifidum_156B__.RAST.CDS.673
   Rhea 14732; KEGG R01068; MetaNetX MNXR99459

6. Triose-Phosphate Isomerase (TPI), EC 5.3.1.1
   Dihydroxyacetone phosphate <=> Glyceraldehyde 3-phosphate  (cytosol)
   Genes: Bifidobacterium_bifidum_156B__.RAST.CDS.1641
   KEGG R01015; MetaNetX MNXR104918

7. Glyceraldehyde-3-Phosphate Dehydrogenase (GAPD), EC 1.2.1.12, 1.2.1.59
   Glyceraldehyde 3-phosphate + NAD+ + phosphate <=> 3-Phospho-D-glyceroyl phosphate + H+ + NADH  (cytosol)
   Genes: Bifidobacterium_bifidum_156B__.RAST.CDS.1112
   Rhea 10303; KEGG R01061; MetaNetX MNXR100040

8. Acylphosphatase (ACYP), EC 3.6.1.7
   3-Phospho-D-glyceroyl phosphate + H2O => 3-Phospho-D-glycerate + H+ + phosphate  (cytosol)
   Genes: Bifidobacterium_bifidum_156B__.RAST.CDS.797
   KEGG R01515; MetaNetX MNXR95410

9. Phosphoglycerate Kinase (PGK), EC 2.7.2.3
   3-Phospho-D-glycerate + ATP <=> 3-Phospho-D-glyceroyl phosphate + ADP  (cytosol)
   Genes: Bifidobacterium_bifidum_156B__.RAST.CDS.1642
   Rhea 14804; KEGG R01512; MetaNetX MNXR102538

10. Phosphoglycerate Mutase (PGM), EC 5.4.2.1, 5.4.2.11, 5.4.2.12
   D-Glycerate 2-phosphate <=> 3-Phospho-D-glycerate  (cytosol)
   Genes: Bifidobacterium_bifidum_156B__.RAST.CDS.141
   Rhea 15904; KEGG R01518; MetaNetX MNXR102547

11. Glucose-6-Phosphate Isomerase (PGI), EC 5.3.1.9
   D-Glucose 6-phosphate <=> D-Fructose 6-phosphate  (cytosol)
   Genes: Bifidobacterium_bifidum_156B__.RAST.CDS.870
   MetaNetX MNXR102535

12. Phosphoglucomutase (PGMT), EC 5.4.2.2, 5.4.2.5, 5.4.2.8
   D-Glucose 1-phosphate <=> D-Glucose 6-phosphate  (cytosol)
   Genes: Bifidobacterium_bifidum_156B__.RAST.CDS.168 or Bifidobacterium_bifidum_156B__.RAST.CDS.1273
   KEGG R08639; MetaNetX MNXR102548

13. Salicin 6 phosphate glucohydrolase (6PHBG2), EC 3.2.1.86
   H2O + Salicin 6-phosphate => 2-(Hydroxymethyl)phenol + beta-D-glucose 6-phosphate  (cytosol)
   Genes: Bifidobacterium_bifidum_156B__.RAST.CDS.369
   MetaNetX MNXR54928

14. Arbutin 6-phosphate glucohydrolase (AB6PGH), EC 3.2.1.86
   Arbutin 6-phosphate + H2O => D-Glucose 6-phosphate + Hydroquinone  (cytosol)
   Genes: Bifidobacterium_bifidum_156B__.RAST.CDS.369
   MetaNetX MNXR80352

15. Arbutin 6-phosphate glucohydrolase (AB6PGH2), EC 3.2.1.86
   Arbutin 6-phosphate + H2O => beta-D-glucose 6-phosphate + Hydroquinone  (cytosol)
   Genes: Bifidobacterium_bifidum_156B__.RAST.CDS.369
   MetaNetX MNXR79708

16. alcohol dehydrogenase (ethanol) (ALCD2x), EC 1.1.1.1, 1.1.1.71
   Ethanol + NAD+ <=> Acetaldehyde + H+ + NADH  (cytosol)
   Genes: Bifidobacterium_bifidum_156B__.RAST.CDS.218
   Rhea 25293; KEGG R00754; MetaNetX MNXR95725

17. Aldehyde Dehydrogenase (Acetaldehyde, NAD) (ALDD2x), EC 1.2.1.3, 1.2.1.5
   Acetaldehyde + H2O + NAD+ => Acetate + 2 H+ + NADH  (cytosol)
   Genes: Bifidobacterium_bifidum_156B__.RAST.CDS.18
   Rhea 25297; KEGG R00710; MetaNetX MNXR95749

18. 6-phospho-beta-glucosidase (BGLA1), EC 3.2.1.86
   6-Phospho-beta-D-glucosyl-(1,4)-D-glucose + H2O => D-Glucose 6-phosphate + D-glucose  (cytosol)
   Genes: Bifidobacterium_bifidum_156B__.RAST.CDS.369
   MetaNetX MNXR93692

19. Hexokinase (D-Glucose:ATP) (HEX1), EC 2.7.1.1, 2.7.1.2
   ATP + D-glucose => ADP + D-Glucose 6-phosphate + H+  (cytosol)
   Rhea 17828; KEGG R00299; MetaNetX MNXR100612

20. Enolase (ENO), EC 4.2.1.11
   D-Glycerate 2-phosphate <=> H2O + Phosphoenolpyruvate  (cytosol)
   Genes: Bifidobacterium_bifidum_156B__.RAST.CDS.1251
   Rhea 10167; KEGG R00658; MetaNetX MNXR97932

21. Pyruvate Kinase (PYK), EC 2.7.1.40
   ADP + H+ + Phosphoenolpyruvate => ATP + Pyruvate  (cytosol)
   Genes: Bifidobacterium_bifidum_156B__.RAST.CDS.1289
   Rhea 18160; KEGG R00200; MetaNetX MNXR103371

22. L-Lactate Dehydrogenase (LDH_L), EC 1.1.1.27
   L-lactate + NAD+ <=> H+ + NADH + Pyruvate  (cytosol)
   Genes: Bifidobacterium_bifidum_156B__.RAST.CDS.1639 or Bifidobacterium_bifidum_156B__.RAST.CDS.1062
   Rhea 23447; KEGG R00703; MetaNetX MNXR101040

23. glucose-1-phosphate adenylyltransferase (GLGC), EC 2.7.7.27
   ATP + D-Glucose 1-phosphate + H+ => ADP alpha-D-glucoside(2-) + Diphosphate  (cytosol)
   Genes: Bifidobacterium_bifidum_156B__.RAST.CDS.1368 and unknown gene
   MetaNetX MNXR33815

24. pyruvate dehydrogenase (dihydrolipoamide dehydrogenase) (PDHc), EC 1.8.1.4
   dihydrolipoamide + NAD+ => H+ + lipoamide + NADH  (cytosol)
   Genes: Bifidobacterium_bifidum_156B__.RAST.CDS.1229 or Bifidobacterium_bifidum_156B__.RAST.CDS.169
   MetaNetX MNXR55548

25. Phosphofructokinase (PFK_2), EC 2.7.1.11
   ATP + D-Tagatose 6-phosphate => ADP + H+ + D-Tagatose 1,6-biphosphate  (cytosol)
   MetaNetX MNXR4173

26. D-Glyceraldehyde:NAD+ Oxidoreductase Ec:1.2.1.3 (r0392)
   D-Glyceraldehyde + H2O + NAD+ <=> D-glycerate + 2 H+ + NADH  (cytosol)
   Genes: Bifidobacterium_bifidum_156B__.RAST.CDS.18
   MetaNetX MNXR2740

Genes: Bifidobacterium_bifidum_156B__.RAST.CDS.369, Bifidobacterium_bifidum_156B__.RAST.CDS.797, Bifidobacterium_bifidum_156B__.RAST.CDS.218, Bifidobacterium_bifidum_156B__.RAST.CDS.18, Bifidobacterium_bifidum_156B__.RAST.CDS.1251, Bifidobacterium_bifidum_156B__.RAST.CDS.673, Bifidobacterium_bifidum_156B__.RAST.CDS.870, Bifidobacterium_bifidum_156B__.RAST.CDS.1112, Bifidobacterium_bifidum_156B__.RAST.CDS.1368, Bifidobacterium_bifidum_156B__.RAST.CDS.1639, Bifidobacterium_bifidum_156B__.RAST.CDS.1062, Bifidobacterium_bifidum_156B__.RAST.CDS.1229, Bifidobacterium_bifidum_156B__.RAST.CDS.169, Bifidobacterium_bifidum_156B__.RAST.CDS.1642, Bifidobacterium_bifidum_156B__.RAST.CDS.141, Bifidobacterium_bifidum_156B__.RAST.CDS.168, Bifidobacterium_bifidum_156B__.RAST.CDS.1273, Bifidobacterium_bifidum_156B__.RAST.CDS.1289, Bifidobacterium_bifidum_156B__.RAST.CDS.1641